Organism: Hucho hucho. Proteins placed by automatic annotation (unreviewed entries).

Sub-pathway: (R)-mevalonate from acetyl-CoA
Step 2 of 3: hydroxymethylglutaryl-CoA synthase (EC 2.3.3.10). Genes: ENSHHUG00000009239.1 (A0A4W5KCV2)
  acetoacetyl-CoA + acetyl-CoA + H2O = (3S)-3-hydroxy-3-methylglutaryl-CoA + CoA + H(+) [RHEA:10188]
Step 3 of 3: hydroxymethylglutaryl-CoA reductase (NADPH) (EC 1.1.1.34). Genes: ENSHHUG00000012474.1 (A0A4W5KS94)
  (R)-mevalonate + 2 NADP(+) + CoA = (3S)-3-hydroxy-3-methylglutaryl-CoA + 2 NADPH + 2 H(+) [RHEA:15989]

Pathway: (R)-mevalonate biosynthesis (metabolic intermediate biosynthesis) in Hucho hucho.
